Organism: Laccaria amethystina LaAM-08-1. Proteins placed by automatic annotation (unreviewed entries).

Sub-pathway: glutathione from L-cysteine and L-glutamate
Step 1 of 2: glutamate--cysteine ligase (EC 6.3.2.2). Genes: K443DRAFT_127343 (A0A0C9XCL4)
  L-cysteine + L-glutamate + ATP = gamma-L-glutamyl-L-cysteine + ADP + phosphate + H(+) [RHEA:13285]
Step 2 of 2: glutathione synthase (EC 6.3.2.3). Genes: K443DRAFT_674506 (A0A0C9XM98)
  gamma-L-glutamyl-L-cysteine + glycine + ATP = glutathione + ADP + phosphate + H(+) [RHEA:13557]

Pathway: glutathione biosynthesis (sulfur metabolism) in Laccaria amethystina LaAM-08-1.
